# Vesicle trafficking > Golgi-ER retrograde trafficking > vesicle tethering > COG tethering complex > component COG8

Organism: Helianthus annuus
Source: MapMan bin assignment (PLAZA 5.0)

Genes assigned to this bin (2):
- HanXRQChr10g0309741
- HanXRQChr12g0359101

Identifier: 22.2.3.1.8
Parent bin: Vesicle trafficking > Golgi-ER retrograde trafficking > vesicle tethering > COG tethering complex
